Organism: Sediminibacillus albus. Proteins placed by automatic annotation (unreviewed entries).

Sub-pathway: glycine from L-serine
Step 1 of 1: glycine hydroxymethyltransferase (EC 2.1.2.1). Genes: glyA (SAMN05216243_2062, A0A1G8ZJU4)
  (6R)-5,10-methylene-5,6,7,8-tetrahydrofolate + glycine + H2O = (6S)-5,6,7,8-tetrahydrofolate + L-serine [RHEA:15481]

Pathway: glycine biosynthesis (amino-acid biosynthesis) in Sediminibacillus albus.
